Protein biosynthesis > translation elongation
Brassica oleracea, MapMan bin assignment (PLAZA 5.0)

Identifier: 17.5
Parent bin: Protein biosynthesis
Child terms with annotated genes: Protein biosynthesis > translation elongation > eEF1 aminoacyl-tRNA binding factor activity (21); Protein biosynthesis > translation elongation > eEF2 mRNA-translocation factor activity (16); Protein biosynthesis > translation elongation > eEF5 poly-P/G elongation factor activity (10)

Protein biosynthesis > translation elongation > eEF1 aminoacyl-tRNA binding factor activity (21):
- BolC1t03783H
- BolC2t06959H
- BolC2t07270H
- BolC2t07272H
- BolC3t13578H
- BolC3t13749H
- BolC3t19906H
- BolC4t22352H
- BolC4t23406H
- BolC5t29361H
- BolC5t29520H
- BolC5t31638H
- BolC6t35752H
- BolC7t42034H
- BolC8t47145H
- BolC8t48938H
- BolC8t52472H
- BolC8t52554H
- BolC9t58176H
- BolC9t58533H
- BolC9t59307H

Protein biosynthesis > translation elongation > eEF2 mRNA-translocation factor activity (16):
BolC3t19139H, BolC8t49001H, BolC5t34930H, BolC3t18761H, BolC1t00708H, BolC3t19917H, BolC3t17955H, BolC9t56492H, BolC8t51064H, BolC3t19916H, BolC4t27973H, BolC2t11947H, BolC5t34278H, BolC3t16779H, BolC3t18618H, BolC3t16351H

Protein biosynthesis > translation elongation > eEF5 poly-P/G elongation factor activity (10):
- BolC2t06219H
- BolC3t19524H
- BolC5t31172H
- BolC6t37683H
- BolC6t39379H
- BolC7t42467H
- BolC7t43778H
- BolC7t44149H
- BolC8t50975H
- BolC9t59847H
